Pathway: Biotin metabolism - Streptomyces anulatus
KEGG pathway sanl00780
Organism: Streptomyces anulatus (Prokaryotes > Bacteria > Actinomycetota > Streptomyces)
The steps and any description are KEGG's general ones. This genome's genes are matched to them by orthology.
Only part of this genome's gene assignments is listed here.
Class: Metabolism > Metabolism of cofactors and vitamins

Biotin biosynthesis, pimeloyl-ACP/CoA => biotin (module M00123, complete in this genome)
1. Pimeloyl-[acyl-carrier protein] => 8-Amino-7-oxononanoate. Pimeloyl-[acyl-carrier protein] + L-Alanine <=> 8-Amino-7-oxononanoate + Acyl-carrier protein + CO2 (R10124, EC 2.3.1.47). Catalysed by 8-amino-7-oxononanoate synthase: KZO11_03670.
2. New starting compound: Pimeloyl-CoA => 8-Amino-7-oxononanoate. Pimeloyl-CoA + L-Alanine <=> 8-Amino-7-oxononanoate + CoA + CO2 (R03210, EC 2.3.1.47). Catalysed by 8-amino-7-oxononanoate synthase: KZO11_03670.
3. 8-Amino-7-oxononanoate => 7,8-Diaminononanoate. S-Adenosyl-L-methionine + 8-Amino-7-oxononanoate <=> S-Adenosyl-4-methylthio-2-oxobutanoate + 7,8-Diaminononanoate (R03231, EC 2.6.1.62). Catalysed by adenosylmethionine---8-amino-7-oxononanoate aminotransferase: KZO11_03680.
4. 7,8-Diaminononanoate => Dethiobiotin. ATP + 7,8-Diaminononanoate + CO2 <=> ADP + Orthophosphate + Dethiobiotin (R03182, EC 6.3.3.3). Catalysed by dethiobiotin synthetase: bioD (KZO11_03685).
5. Dethiobiotin => Biotin. Dethiobiotin + Sulfur donor + 2 S-Adenosyl-L-methionine + 2 e- + 2 H+ <=> Biotin + 2 L-Methionine + 2 5'-Deoxyadenosine (R01078, EC 2.8.1.6). Catalysed by biotin synthase: bioB (KZO11_03675).

Pimeloyl-ACP biosynthesis, BioC-BioH pathway, malonyl-ACP => pimeloyl-ACP (module M00572, partly present)
1. Malonyl-[acyl-carrier protein] => Malonyl-[acp] methyl ester. Reaction R09543.
2. Malonyl-[acp] methyl ester => 3-Ketoglutaryl-[acp] methyl ester. Malonyl-[acp] methyl ester + Malonyl-[acyl-carrier protein] <=> 3-Ketoglutaryl-[acp] methyl ester + CO2 + Acyl-carrier protein (R10115, EC 2.3.1.179). Catalysed by 3-oxoacyl-[acyl-carrier-protein] synthase II: fabF (KZO11_09635), KZO11_19575, KZO11_19585, KZO11_31450.
3. 3-Ketoglutaryl-[acp] methyl ester => 3-Hydroxyglutaryl-[acp] methyl ester. 3-Ketoglutaryl-[acp] methyl ester + NADPH + H+ <=> 3-Hydroxyglutaryl-[acp] methyl ester + NADP+ (R10116, EC 1.1.1.100). Catalysed by 3-oxoacyl-[acyl-carrier protein] reductase: KZO11_00715, fabG (KZO11_04010), fabG (KZO11_06600), KZO11_06720, KZO11_09760, KZO11_14860, fabG (KZO11_19540), KZO11_20945, KZO11_28295, KZO11_30940, KZO11_31430, KZO11_35450.
4. 3-Hydroxyglutaryl-[acp] methyl ester => Enoylglutaryl-[acp] methyl ester. 3-Hydroxyglutaryl-[acp] methyl ester <=> Enoylglutaryl-[acp] methyl ester + H2O (R10117, EC 4.2.1.59). Catalysed by 3-hydroxyacyl-[acyl-carrier-protein] dehydratase: KZO11_19545, KZO11_19550.
5. Enoylglutaryl-[acp] methyl ester => Glutaryl-[acp] methyl ester. Reaction R10118.
6. Glutaryl-[acp] methyl ester => 3-Ketopimeloyl-[acp] methyl ester. Glutaryl-[acp] methyl ester + Malonyl-[acyl-carrier protein] <=> 3-Ketopimeloyl-[acp] methyl ester + CO2 + Acyl-carrier protein (R10119, EC 2.3.1.179). Catalysed by 3-oxoacyl-[acyl-carrier-protein] synthase II: fabF, KZO11_19575, KZO11_19585, KZO11_31450.
7. 3-Ketopimeloyl-[acp] methyl ester => 3-Hydroxypimeloyl-[acp] methyl ester. 3-Ketopimeloyl-[acp] methyl ester + NADPH + H+ <=> 3-Hydroxypimeloyl-[acp] methyl ester + NADP+ (R10120, EC 1.1.1.100). Catalysed by 3-oxoacyl-[acyl-carrier protein] reductase: KZO11_00715, fabG, KZO11_06720, KZO11_09760, KZO11_14860, KZO11_20945, KZO11_28295, KZO11_30940, KZO11_31430, KZO11_35450.
8. 3-Hydroxypimeloyl-[acp] methyl ester => Enoylpimeloyl-[acp] methyl ester. 3-Hydroxypimeloyl-[acp] methyl ester <=> Enoylpimeloyl-[acp] methyl ester + H2O (R10121, EC 4.2.1.59). Catalysed by 3-hydroxyacyl-[acyl-carrier-protein] dehydratase: KZO11_19545, KZO11_19550.
9. Enoylpimeloyl-[acp] methyl ester => Pimeloyl-[acyl-carrier protein] methyl ester. Reaction R10122.
10. Pimeloyl-[acyl-carrier protein] methyl ester => Pimeloyl-[acyl-carrier protein]. Reaction R09725.

Further reactions
  8-Amino-7-(carboxyamino)nonanoate => Dethiobiotin. 8-Amino-7-(carboxyamino)nonanoate + ATP <=> Dethiobiotin + ADP + Orthophosphate (R12934, EC 6.3.3.3). Catalysed by dethiobiotin synthetase: bioD.
  Biotin => Biotinyl-5'-AMP. ATP + Biotin <=> Diphosphate + Biotinyl-5'-AMP (R01074, EC 6.3.4.15). Catalysed by BirA family transcriptional regulator, biotin operon repressor / biotin---[acetyl-CoA-carboxylase] ligase: KZO11_23765.
  Biotinyl-5'-AMP => Holo-[carboxylase]. Biotinyl-5'-AMP + Apo-[carboxylase] <=> AMP + Holo-[carboxylase] (R05145, EC 6.3.4.15). Catalysed by BirA family transcriptional regulator, biotin operon repressor / biotin---[acetyl-CoA-carboxylase] ligase: KZO11_23765.

Modules complete in this genome
  Biotin biosynthesis, pimeloyl-ACP/CoA => biotin (M00123)
